Sulfur relay system - Anabaena sp. WA102
KEGG pathway awa04122
Organism: Anabaena sp. WA102 (Prokaryotes > Bacteria > Cyanobacteriota > Anabaena)
The steps and any description are KEGG's general ones. This genome's genes are matched to them by orthology.
Class: Genetic Information Processing > Folding, sorting and degradation

## Interactions and regulation (reference wiring, genes placed by orthology)
  Key: -> activation, -| inhibition, => induced expression, =| repressed expression, --- binding, -+- dissociation, ..> indirect effect, -/- lost interaction, ... state change.
  AA650_19190 [iscS]/AA650_17280 [iscS] -> AA650_11935 [TST]
  AA650_16615 [moaD]/AA650_10335 [moaD] --- AA650_09810 [moeB]/AA650_18345 [moeB]/AA650_25210 [moeZR]
  AA650_16615 [moaD]/AA650_10335 [moaD] -> AA650_01825 [MOCS2B]
  AA650_19190 [iscS]/AA650_17280 [iscS] -> AA650_09810 [moeB]/AA650_18345 [moeB]/AA650_25210 [moeZR]

## Genes
  AA650_19190: cysteine desulfurase [K04487; EC 2.8.1.7]
  AA650_17280: cysteine desulfurase [K04487; EC 2.8.1.7]
  AA650_11935: 3-mercaptopyruvate sulfurtransferase [K01011; EC 2.8.1.1, 2.8.1.2]
  AA650_18240: thiouridylase [K00566; EC 2.8.1.13]
  AA650_01825: molybdopterin synthase [K03635; EC 2.8.1.12]
  AA650_09510: molybdenum cofactor biosynthesis protein MoeA [K03639; EC 4.1.99.22]
  AA650_16615: thiamine biosynthesis protein ThiS [K03636]
  AA650_10335: MoaD family protein [K03636]
  AA650_09810: bacteriocin biosynthesis cyclodehydratase [K21029; EC 2.7.7.80]
  AA650_18345: protein hesA [K21029; EC 2.7.7.80]
  AA650_25210: molybdenum cofactor biosynthesis protein MoeB [K21147; EC 2.7.7.80, 2.7.7.-, 2.8.1.11, 2.8.1.-]
  moaC (AA650_02490): molybdenum cofactor biosynthesis protein MoaC [K03637; EC 4.6.1.17]
  AA650_14020: molybdenum cofactor biosynthesis protein B [K03638; EC 2.7.7.75]
  AA650_20010: hypothetical protein [K03154]
